Regulon: Csa12g006210 targets
Species: Camelina sativa
Database: PlantRegMap
Method: promoter motif matches that lie in conserved elements or pass the FunTFBS conservation filter

Targets with a functional binding site (FunTFBS) (140):
CRF5, Csa00532s170, Csa00595s010, Csa00645s060, Csa01g009700, Csa01g010490, Csa01g019630, Csa01g030680, Csa01g030880, Csa02g002040, Csa02g021830, Csa02g026920, Csa02g043240, Csa02g043250, Csa02g055300, Csa02g055410, Csa02g057600, Csa02g061890, Csa02g075700, Csa03g002550, Csa03g010900, Csa03g013780, Csa03g013790, Csa03g027800, Csa03g031950,
Csa03g033310, Csa04g007560, Csa04g030600, Csa04g042390, Csa04g047800, Csa04g066140, Csa05g002120, Csa05g002870, Csa05g008900, Csa05g018790, Csa05g035250, Csa05g041070, Csa05g068850, Csa05g080090, Csa05g092200, Csa06g020860, Csa06g030690, Csa06g030850, Csa06g045170, Csa06g049040, Csa07g003050, Csa07g007420, Csa07g029430, Csa07g032530, Csa07g033810,
Csa07g044550, Csa08g010690, Csa08g018330, Csa08g035170, Csa08g035190, Csa08g035200, Csa08g050600, Csa08g061670, Csa09g005500, Csa09g005510, Csa09g039760, Csa09g048050, Csa09g067910, Csa09g068410, Csa09g078580, Csa09g091790, Csa10g007150, Csa10g007690, Csa10g009050, Csa10g009060, Csa10g025460, Csa10g044960, Csa10g046930, Csa11g004400, Csa11g030770,
Csa11g039970, Csa11g053830, Csa11g061450, Csa11g070480, Csa11g078670, Csa11g099370, Csa12g009140, Csa12g011610, Csa12g029350, Csa12g032200, Csa12g046720, Csa12g079640, Csa13g006500, Csa13g021100, Csa13g028530, Csa13g050410, Csa13g053830, Csa14g006670, Csa14g008880, Csa14g008890, Csa14g032150, Csa14g036150, Csa15g014040, Csa15g022910, Csa15g044490,
Csa15g076830, Csa15g084160, Csa16g004490, Csa16g005490, Csa16g006450, Csa16g007230, Csa16g015920, Csa16g022900, Csa16g028220, Csa16g037870, Csa16g037940, Csa16g043440, Csa17g001300, Csa17g010870, Csa17g010880, Csa17g034310, Csa17g039350, Csa17g092710, Csa18g003920, Csa18g009570, Csa18g010410, Csa18g010920, Csa18g022780, Csa18g035970, Csa19g005950,
Csa19g014190, Csa19g023850, Csa19g031840, Csa19g031850, Csa19g033860, Csa19g033890, Csa20g003020, Csa20g012950, Csa20g026580, Csa20g032370, Csa20g048870, Csa20g066350, Csa20g066790, Csa20g068950, VEL3
